L-proline biosynthesis in Micavibrio aeruginosavorus ARL-13

Class: Amino-acid biosynthesis. Proteins placed by automatic annotation (unreviewed entries).

Sub-pathway: L-proline from L-glutamate 5-semialdehyde
Step 1 of 1: pyrroline-5-carboxylate reductase (EC 1.5.1.2). Genes: proC (MICA_931, G2KSH9)
  L-proline + NAD(+) = (S)-1-pyrroline-5-carboxylate + NADH + 2 H(+) [RHEA:14105]
  L-proline + NADP(+) = (S)-1-pyrroline-5-carboxylate + NADPH + 2 H(+) [RHEA:14109]
